A KEGG organism pathway
Organism: Salicibibacter kimchii (Prokaryotes > Bacteria > Bacilli > Salicibibacter)
Projected from a reference pathway through KEGG orthologs, so not all of it need apply to this organism.
Only part of this genome's gene assignments is listed here.

## Reactions
- 2-Hydroxy-2,4-pentadienoate => 4-Hydroxy-2-oxopentanoate. 2-Hydroxy-2,4-pentadienoate + H2O <=> 4-Hydroxy-2-oxopentanoate (R02601, EC 4.2.1.80). Catalysed by 2-keto-4-pentenoate hydratase: DT065_12690, DT065_13780, DT065_15105, DT065_15195.
- 4-Hydroxy-2-oxopentanoate => Pyruvate + Acetaldehyde. Acetaldehyde + Pyruvate <=> 4-Hydroxy-2-oxopentanoate (R00750, EC 4.1.3.39). Catalysed by 4-hydroxy 2-oxovalerate aldolase: dmpG (DT065_12685), dmpG (DT065_13790), dmpG (DT065_15115), dmpG (DT065_15205).
- Acetaldehyde => Acetyl-CoA. Acetaldehyde + CoA + NAD+ <=> Acetyl-CoA + NADH + H+ (R00228, EC 1.2.1.10). Catalysed by acetaldehyde dehydrogenase: DT065_12680, DT065_15110; acetaldehyde/propanal dehydrogenase: DT065_13785, DT065_15200.
- 2-Hydroxymuconate <=> gamma-Oxalocrotonate (R03966, EC 5.3.2.6). Catalysed by 4-oxalocrotonate tautomerase: DT065_12700, DT065_15125, DT065_15215.
- gamma-Oxalocrotonate => 2-Hydroxy-2,4-pentadienoate. gamma-Oxalocrotonate <=> 2-Hydroxy-2,4-pentadienoate + CO2 (R02602, EC 4.1.1.77). Catalysed by 2-oxo-3-hexenedioate decarboxylase: DT065_12670, DT065_13795, DT065_15120, DT065_15210.

The pathway described above: Dioxin degradation - Salicibibacter kimchii
KEGG pathway rue00621
Class: Metabolism > Xenobiotics biodegradation and metabolism

Dioxins and dioxin-like compounds, including PCDDs, PCDFs and PCBs, are persistent organic pollutants (POPs) that are resistant to environmental degradation. However, POPs can be degraded by certain microorganisms with acquisition of a novel set of enzymes, such as biphenyl degradation by Paraburkholderia xenovorans LB400 involving four novel enzymes encoded in operon-like structures. DDT, another POP, and carbazol are also known to be degraded in similar pathways.
